A KEGG organism pathway
Organism: Vigna angularis (adzuki bean) (Eukaryotes > Plants > Eudicots > Pea family)
Derived from the reference map by orthology, which does not show that the pathway is active here.

[Reaction sequence 1 (genes listed for only part of it)]
1) Campesterol => 22alpha-Hydroxy-campesterol. Campesterol + Oxygen + [Reduced NADPH---hemoprotein reductase] <=> 22alpha-Hydroxy-campesterol + [Oxidized NADPH---hemoprotein reductase] + H2O (R07445, EC 1.14.14.178). Catalysed by steroid 22S-hydroxylase: 108334671, 108335822.
2) 22alpha-Hydroxy-campesterol => (22S)-22-Hydroxycampest-4-en-3-one. 22alpha-Hydroxy-campesterol + [Reduced NADPH---hemoprotein reductase] + Oxygen <=> (22S)-22-Hydroxycampest-4-en-3-one + [Oxidized NADPH---hemoprotein reductase] + 2 H2O (R07446, EC 1.14.19.79). Catalysed by 3beta,22alpha-dihydroxysteroid 3-dehydrogenase: 108329739, 108336275.
3) (22S)-22-Hydroxycampest-4-en-3-one => 22alpha-Hydroxy-5alpha-campestan-3-one. Reaction R07447. No gene is listed for this step.
4) 22alpha-Hydroxy-5alpha-campestan-3-one => 3-Dehydro-6-deoxoteasterone. 22alpha-Hydroxy-5alpha-campestan-3-one + [Reduced NADPH---hemoprotein reductase] + Oxygen <=> 3-Dehydro-6-deoxoteasterone + [Oxidized NADPH---hemoprotein reductase] + H2O (R07791, EC 1.14.14.147). Catalysed by 3-epi-6-deoxocathasterone 23-monooxygenase: 108335338, 108336674; 3-epi-6-deoxocathasterone 23-monooxygenase: 108323332.
5) 3-Dehydro-6-deoxoteasterone <=> 6-Deoxotyphasterol. Reaction R07473. No gene is listed for this step.
6) 6-Deoxotyphasterol => 6-Deoxocastasterone. 6-Deoxotyphasterol + NADPH + H+ + Oxygen <=> 6-Deoxocastasterone + NADP+ + H2O (R07474, EC 1.14.-.-). Catalysed by typhasterol/6-deoxotyphasterol 2alpha-hydroxylase: 108346363.
7) 6-Deoxocastasterone => 6alpha-Hydroxycastasterone. 6-Deoxocastasterone + Oxygen + [Reduced NADPH---hemoprotein reductase] <=> 6alpha-Hydroxycastasterone + H2O + [Oxidized NADPH---hemoprotein reductase] (R07450, EC 1.14.14.179). Catalysed by brassinosteroid 6-oxygenase: 108326910, 108335521, 108344744.
8) 6alpha-Hydroxycastasterone => Castasterone. 6alpha-Hydroxycastasterone + Oxygen + [Reduced NADPH---hemoprotein reductase] <=> Castasterone + 2 H2O + [Oxidized NADPH---hemoprotein reductase] (R07451, EC 1.14.14.179). Catalysed by brassinosteroid 6-oxygenase: 108326910, 108335521, 108344744.

[Further reactions]
  5alpha-Campestan-3-one => 22alpha-Hydroxy-5alpha-campestan-3-one. 5alpha-Campestan-3-one + Oxygen + [Reduced NADPH---hemoprotein reductase] <=> 22alpha-Hydroxy-5alpha-campestan-3-one + [Oxidized NADPH---hemoprotein reductase] + H2O (R07453, EC 1.14.14.178). Catalysed by steroid 22S-hydroxylase: 108334671, 108335822.
  6-Deoxocathasterone => 6-Deoxoteasterone. 6-Deoxocathasterone + Oxygen <=> 6-Deoxoteasterone + H2O (R07448, EC 1.14.-.-). Catalysed by 3-epi-6-deoxocathasterone 23-monooxygenase: 108335338, 108336674; 3-epi-6-deoxocathasterone 23-monooxygenase: 108323332.
  3-Dehydro-6-deoxoteasterone => 3-Dehydroteasterone. 3-Dehydro-6-deoxoteasterone + 2 Oxygen + 2 [Reduced NADPH---hemoprotein reductase] <=> 3-Dehydroteasterone + 3 H2O + 2 [Oxidized NADPH---hemoprotein reductase] (R07457, EC 1.14.14.179). Catalysed by brassinosteroid 6-oxygenase: 108326910, 108335521, 108344744.
  Typhasterol => Castasterone. Typhasterol + NADPH + H+ + Oxygen <=> Castasterone + NADP+ + H2O (R07470, EC 1.14.-.-). Catalysed by typhasterol/6-deoxotyphasterol 2alpha-hydroxylase: 108346363.
  Brassinolide <=> 26-Hydroxybrassinolide (R09762, EC 1.14.-.-). Catalysed by PHYB activation tagged suppressor 1: 108330030, 108336665.
  Castasterone <=> 26-Hydroxycastasterone (R09761, EC 1.14.-.-). Catalysed by PHYB activation tagged suppressor 1: 108330030, 108336665.
  6-Deoxoteasterone => Teasterone. 6-Deoxoteasterone + 2 Oxygen + 2 [Reduced NADPH---hemoprotein reductase] <=> Teasterone + 3 H2O + 2 [Oxidized NADPH---hemoprotein reductase] (R07455, EC 1.14.14.179). Catalysed by brassinosteroid 6-oxygenase: 108326910, 108335521, 108344744.
  6-Deoxoteasterone <=> 3-Dehydro-6-deoxoteasterone. 6-Deoxoteasterone + [Reduced NADPH---hemoprotein reductase] + Oxygen <=> 3-Dehydro-6-deoxoteasterone + [Oxidized NADPH---hemoprotein reductase] + 2 H2O (R12965, EC 1.14.19.79). Catalysed by 3beta,22alpha-dihydroxysteroid 3-dehydrogenase: 108329739, 108336275.
  3-epi-6-Deoxocathasterone => 6-Deoxotyphasterol. 3-epi-6-Deoxocathasterone + [Reduced NADPH---hemoprotein reductase] + Oxygen <=> 6-Deoxotyphasterol + [Oxidized NADPH---hemoprotein reductase] + H2O (R07792, EC 1.14.14.147). Catalysed by 3-epi-6-deoxocathasterone 23-monooxygenase: 108335338, 108336674; 3-epi-6-deoxocathasterone 23-monooxygenase: 108323332.
  6-Deoxotyphasterol => Typhasterol. 6-Deoxotyphasterol + 2 Oxygen + 2 [Reduced NADPH---hemoprotein reductase] <=> Typhasterol + 3 H2O + 2 [Oxidized NADPH---hemoprotein reductase] (R07458, EC 1.14.14.179). Catalysed by brassinosteroid 6-oxygenase: 108326910, 108335521, 108344744.
  Campestanol => 6-Deoxocathasterone. Campestanol + Oxygen + [Reduced NADPH---hemoprotein reductase] <=> 6-Deoxocathasterone + [Oxidized NADPH---hemoprotein reductase] + H2O (R07454, EC 1.14.14.178). Catalysed by steroid 22S-hydroxylase: 108334671, 108335822.
  6-Oxocampestanol => Cathasterone. 6-Oxocampestanol + Oxygen + NADPH <=> Cathasterone + NADP+ + H2O (R07430, EC 1.14.13.-). Catalysed by steroid 22S-hydroxylase: 108334671, 108335822.
  Cathasterone => Teasterone. Cathasterone + Oxygen + Reduced acceptor <=> Teasterone + H2O + Acceptor (R07431, EC 1.14.-.-). Catalysed by 3-epi-6-deoxocathasterone 23-monooxygenase: 108335338, 108336674; 3-epi-6-deoxocathasterone 23-monooxygenase: 108323332.
  Campest-4-en-3-one => (22S)-22-Hydroxycampest-4-en-3-one. Campest-4-en-3-one + Oxygen + [Reduced NADPH---hemoprotein reductase] <=> (22S)-22-Hydroxycampest-4-en-3-one + [Oxidized NADPH---hemoprotein reductase] + H2O (R07452, EC 1.14.14.178). Catalysed by steroid 22S-hydroxylase: 108334671, 108335822.
  (22S)-22-Hydroxycampest-4-en-3-one => (22R,23R)-22,23-Dihydroxy-campest-4-en-3-one. (22S)-22-Hydroxycampest-4-en-3-one + [Reduced NADPH---hemoprotein reductase] + Oxygen <=> (22R,23R)-22,23-Dihydroxy-campest-4-en-3-one + [Oxidized NADPH---hemoprotein reductase] + H2O (R07787, EC 1.14.14.147). Catalysed by 3-epi-6-deoxocathasterone 23-monooxygenase: 108335338, 108336674; 3-epi-6-deoxocathasterone 23-monooxygenase: 108323332.
  22alpha-Hydroxy-campesterol => (22R,23R)-22,23-Dihydroxycampesterol. 22alpha-Hydroxy-campesterol + [Reduced NADPH---hemoprotein reductase] + Oxygen <=> (22R,23R)-22,23-Dihydroxycampesterol + [Oxidized NADPH---hemoprotein reductase] + H2O (R07786, EC 1.14.14.147). Catalysed by 3-epi-6-deoxocathasterone 23-monooxygenase: 108335338, 108336674; 3-epi-6-deoxocathasterone 23-monooxygenase: 108323332.

This pathway is Brassinosteroid biosynthesis - Vigna angularis (adzuki bean).
KEGG pathway var00905
Class: Metabolism > Metabolism of terpenoids and polyketides
